Chromatin organisation > post-translational histone modification > histone arginine methylation > histone methylase (PRMT1)
Triticum turgidum, MapMan bin assignment (PLAZA 5.0)

Identifier: 12.3.4.1
Parent bin: Chromatin organisation > post-translational histone modification > histone arginine methylation

Genes assigned to this bin (2):
- TRITD5Bv1G115320
- TRITD5Av1G136950
